# Butanoate metabolism - Kluyveromyces lactis
KEGG pathway kla00650
Organism: Kluyveromyces lactis (Eukaryotes > Fungi > Ascomycetes > Saccharomycetes)
Derived from the reference map by orthology, which does not show that the pathway is active here.
Class: Metabolism > Carbohydrate metabolism

GABA (gamma-Aminobutyrate) shunt (module M00027, complete in this genome):
1. L-Glutamate => 4-Aminobutanoate. L-Glutamate <=> 4-Aminobutanoate + CO2 (R00261, EC 4.1.1.15). Catalysed by glutamate decarboxylase: KLLA0_C14432g.
2. 4-Aminobutanoate <=> Succinate semialdehyde. 4-Aminobutanoate + 2-Oxoglutarate <=> Succinate semialdehyde + L-Glutamate (R01648, EC 2.6.1.19). Catalysed by 4-aminobutyrate aminotransferase / (S)-3-amino-2-methylpropionate transaminase: KLLA0_F20548g.
3. Succinate semialdehyde => Succinate. Succinate semialdehyde + NAD+ + H2O <=> Succinate + NADH + H+ (R00713, EC 1.2.1.16). Catalysed by succinate-semialdehyde dehydrogenase / glutarate-semialdehyde dehydrogenase: KLLA0_E17491g, KLLA0_F12628g. Alternatively: Succinate semialdehyde + NADP+ + H2O <=> Succinate + NADPH + H+ (R00714, EC 1.2.1.16, 1.2.1.79). Catalysed by succinate-semialdehyde dehydrogenase / glutarate-semialdehyde dehydrogenase: KLLA0_E17491g, KLLA0_F12628g.

Further reactions:
- Acetyl-CoA <=> Acetoacetyl-CoA. 2 Acetyl-CoA <=> CoA + Acetoacetyl-CoA (R00238, EC 2.3.1.9). Catalysed by acetyl-CoA C-acetyltransferase: KLLA0_D12056g.
- Acetoacetyl-CoA + Acetyl-CoA => (S)-3-Hydroxy-3-methylglutaryl-CoA. (S)-3-Hydroxy-3-methylglutaryl-CoA + CoA <=> Acetyl-CoA + H2O + Acetoacetyl-CoA (R01978, EC 2.3.3.10). Catalysed by hydroxymethylglutaryl-CoA synthase: KLLA0_D10505g.
- Propan-2-ol <=> Acetone. Propan-2-ol + NAD+ <=> Acetone + NADH + H+ (R10703, EC 1.1.1.-). Catalysed by alcohol dehydrogenase: KLLA0_D19929g.
- Pyruvate => (S)-2-Acetolactate. (S)-2-Acetolactate + CO2 <=> 2 Pyruvate (R00226, EC 2.2.1.6). Catalysed by acetolactate synthase I/II/III large subunit: KLLA0_B12584g; acetolactate synthase I/III small subunit: KLLA0_F12364g.
- (R)-Acetoin <=> (R,R)-Butane-2,3-diol. (R,R)-Butane-2,3-diol + NAD+ <=> (R)-Acetoin + NADH + H+ (R02946, EC 1.1.1.4). Catalysed by (R,R)-butanediol dehydrogenase / meso-butanediol dehydrogenase / diacetyl reductase: KLLA0_F00506g, KLLA0_F00528g.
- Diacetyl => (R)-Acetoin. (R)-Acetoin + NAD+ <=> Diacetyl + NADH + H+ (R02855, EC 1.1.1.303). Catalysed by (R,R)-butanediol dehydrogenase / meso-butanediol dehydrogenase / diacetyl reductase: KLLA0_F00506g, KLLA0_F00528g.
- 2-Oxoglutarate => 2-Hydroxyglutarate. 2-Hydroxyglutarate + FAD <=> 2-Oxoglutarate + FADH2 (R03534, EC 1.1.99.2). Catalysed by 2-hydroxyglutarate dehydrogenase: KLLA0_E14763g.
- meso-2,3-Butanediol <=> (S)-Acetoin. meso-2,3-Butanediol + NAD+ <=> (S)-Acetoin + NADH + H+ (R10504, EC 1.1.1.-). Catalysed by (R,R)-butanediol dehydrogenase / meso-butanediol dehydrogenase / diacetyl reductase: KLLA0_F00506g, KLLA0_F00528g.

Modules complete in this genome:
- GABA (gamma-Aminobutyrate) shunt (M00027)
